1-deoxy-D-xylulose 5-phosphate biosynthesis in Pueribacillus theae

Class: Metabolic intermediate biosynthesis. Proteins placed by automatic annotation (unreviewed entries).

Sub-pathway: 1-deoxy-D-xylulose 5-phosphate from D-glyceraldehyde 3-phosphate and pyruvate
Step 1 of 1: 1-deoxy-D-xylulose-5-phosphate synthase (EC 2.2.1.7). Genes: dxs (DCC39_01795, A0A2U1K6P7)
  D-glyceraldehyde 3-phosphate + pyruvate + H(+) = 1-deoxy-D-xylulose 5-phosphate + CO2 [RHEA:12605]
